Fatty acid biosynthesis in Kribbella sindirgiensis

Class: Lipid metabolism. Proteins placed by automatic annotation (unreviewed entries).

Member: beta-ketoacyl-[acyl-carrier-protein] synthase III (EC 2.3.1.180). Genes: fabH (E0H50_17250, A0A4R0ILI4), fabH (E0H50_11640, A0A4R0IZT3)
  malonyl-[ACP] + acetyl-CoA + H(+) = 3-oxobutanoyl-[ACP] + CO2 + CoA [RHEA:12080]
Member: 3-oxoacyl-[acyl-carrier-protein] reductase (EC 1.1.1.100). Genes: fabG (E0H50_36315, A0A4R0I6X2)
  a (3R)-hydroxyacyl-[ACP] + NADP(+) = a 3-oxoacyl-[ACP] + NADPH + H(+) [RHEA:17397]
Member: beta-ketoacyl-[acyl-carrier-protein] synthase I (EC 2.3.1.41); beta-ketoacyl-[acyl-carrier-protein] synthase II (EC 2.3.1.179). Genes: fabF (E0H50_17260, A0A4R0IJP7)
  a fatty acyl-[ACP] + malonyl-[ACP] + H(+) = a 3-oxoacyl-[ACP] + holo-[ACP] + CO2 [RHEA:22836]
  (9Z)-hexadecenoyl-[ACP] + malonyl-[ACP] + H(+) = 3-oxo-(11Z)-octadecenoyl-[ACP] + holo-[ACP] + CO2 [RHEA:55040]
Other members. Genes: acpP (E0H50_17255, A0A4R0IMR4)
